Pathway: Sulfur relay system - Legionella fallonii
KEGG pathway lfa04122
Organism: Legionella fallonii (Prokaryotes > Bacteria > other Gammaproteobacteria > Legionella)
Projected from a reference pathway through KEGG orthologs, so not all of it need apply to this organism.
Class: Genetic Information Processing > Folding, sorting and degradation

Genes:
  trmU (LFA_1313): tRNA-uridine 2-sulfurtransferase [K00566; EC 2.8.1.13]
  LFA_1457: sulfur carrier protein [K03154]
  iscS (LFA_1778): cysteine desulfurase [K04487; EC 2.8.1.7]
